Urea cycle in Hippolais icterina

Class: Nitrogen metabolism. Proteins placed by automatic annotation (unreviewed entries).

Other members. Genes: Otc (HIPICT_R08527, A0A7L2LEY4)
